Organism: Prunus persica
Source: PpersicaCyc enzyme list, placed on PMN pathways by enzyme name (computationally predicted pathway/genome database)

Reactions in order:
1. acetyl-CoA + a [carboxyl-carrier protein dimer]-N6-carboxybiotinyl-L-lysine => malonyl-CoA + a [biotin carboxyl-carrier-protein dimer]-N6-biotinyl-L-lysine (EC 2.1.3.15)
   no enzyme is linked to this step in the database
2. malonyl-CoA + a soluble [acyl-carrier protein] => coenzyme A + a malonyl-[acp] (EC 2.3.1.39)
   enzyme: [acyl-carrier-protein] S-malonyltransferase, encoded by Prupe.6G048900
3. acetyl-CoA + a malonyl-[acp] + H+ => an acetoacetyl-[acp] + coenzyme A + CO2 (EC 2.3.1.180)
   enzyme: beta-ketoacyl-ACP synthase, encoded by Prupe.5G075100

Genes (2): Prupe.6G048900, Prupe.5G075100

Pathway name: fatty acid biosynthesis initiation I

Identifier: PWY-4381
Synonyms: de novo fatty acid biosynthesis, initial reactions; fatty acid biosynthesis initiation (bacteria and plants)
Pathway class: Fatty Acid Biosynthesis Initiation
Part of: superpathway of fatty acid biosynthesis II (plant)
Linked pathways: an acetoacetyl-[acp] -> palmitate biosynthesis II (bacteria and plants) -> fatty acid elongation -- saturated; acetyl-CoA -> pyruvate decarboxylation to acetyl CoA
Evidence in the reference record: experimental

Summary (from the reference record of this pathway):
Plant fatty acids are synthesized mainly in leaf mesophyll cells, seeds, and oil-accumulating fruits. The process occurs mainly in plastids, although mitochondria are also capable of synthesizing fatty acids [PMID 14660674]. The initial condensation of an acetyl group and a malonyl group to give rise to acetoacetyl-ACP is carried out by the condensing enzyme β-ketoacyl-[acp] synthase III. This plant enzyme specifically uses a malonyl-[acp] and acetyl-CoA. There is no evidence for the existence of a other enzymes capable of using acetyl-ACP, as seen in bacteria (see superpathway of fatty acid biosynthesis initiation) [PMID 12624762]. acetyl-CoA carboxylase complex is the controlling point for the flux of carbon into lipids. It is a biotin-containing multi-enzyme complex with two activities, biotin carboxylase and carboxyl transferase, catalyzing two half reactions condensing HCO3- with acetyl-CoA to yield malonyl-CoA: 1) a [biotin carboxyl-carrier-protein dimer]-N6-biotinyl-L-lysine + hydrogen carbonate + ATP => phosphate + a [carboxyl-carrier protein dimer]-N6-carboxybiotinyl-L-lysine + ADP + H+ (biotin carboxylase) 2) acetyl-CoA + a [carboxyl-carrier protein dimer]-N6-carboxybiotinyl-L-lysine => malonyl-CoA + a [biotin carboxyl-carrier-protein dimer]-N6-biotinyl-L-lysine (carboxyl transferase) Plants generally have two isoforms of acetyl-CoA carboxylase, the heteromeric form and the homomeric form. The heteromeric form (seen here) is plastid-localized and is involved in fatty acid biosynthesis. The homomeric form is cytosolic and is involved in very-long-chain fatty acid biosynthesis and synthesis of flavonoids.
